Tyrosine metabolism in Meleagris gallopavo
Subsystem of Path2Models BMID000000140345, a genome-scale metabolic model of Meleagris gallopavo. It holds 49 reactions and 30 genes.
The model assigns no subsystems; reactions are grouped by the KEGG pathway of their KEGG reaction, so a group may be only a fragment of its pathway. Arrows are two-way because the pipeline did not curate directions.

reaction | equation | compartment | EC | gene rule | PMID
L-Dopachrome delta7-delta2-isomerase | L-Dopachrome <=> 5,6-dihydroxyindole-2-carboxylate | intracellular | 5.3.3.12 | DCT | -
3-Methoxy-4-hydroxyphenylglycolaldehyde:NADP+ oxidoreductase | H(+) + H(+) + vanillylmandelate + NADPH <=> 3-methoxy-4-hydroxyphenylglycolaldehyde + H2O + NADP(+) | intracellular | 1.2.1.5 | ALDH1A3 or LOC100548954 | -
L-Normetanephrine:oxygen oxidoreductase (deaminating) (copper-containing) | H2O + dioxygen + L-Normetanephrine <=> NH4(+) + 3-methoxy-4-hydroxyphenylglycolaldehyde + hydrogen peroxide | intracellular | 1.4.3.4 | LOC100540209 or LOC100540365 | -
3-Methoxy-4-hydroxyphenylglycolaldehyde:NAD+ oxidoreductase | 2 H(+) + NADH(2-) + vanillylmandelate <=> 3-methoxy-4-hydroxyphenylglycolaldehyde + H2O + NAD(+) | intracellular | 1.2.1.3, 1.2.1.5 | ALDH1A3 or LOC100548954 | -
L-Metanephrine:oxygen oxidoreductase (deaminating) (flavin-containing) | H(+) + H2O + dioxygen + Metanephrine <=> H(+) + 3-methoxy-4-hydroxyphenylglycolaldehyde + hydrogen peroxide + methylammonium | intracellular | 1.4.3.4 | LOC100540209 or LOC100540365 | -
4-[(1R)-1-Hydroxy-2-(methylamino)ethyl]-1,2-benzenediol:oxygen oxidoreductase(deaminating)(flavin-containing) | H2O + R-adrenaline + dioxygen <=> 3,4-dihydroxymandelaldehyde + hydrogen peroxide + methylammonium | intracellular | 1.4.3.4 | LOC100540209 or LOC100540365 | -
4-[(1R)-2-Amino-1-hydroxyethyl]-1,2-benzenediol:oxygen oxidoreductase(deaminating)(flavin-containing) | H(+) + H2O + dioxygen + noradrenaline <=> H(+) + NH4(+) + 3,4-dihydroxymandelaldehyde + hydrogen peroxide | intracellular | 1.4.3.4 | LOC100540209 or LOC100540365 | -
3,4-Dihydroxymandelaldehyde:NAD+ oxidoreductase | H(+) + H(+) + NADH(2-) + 3,4-dihydroxymandelate <=> 3,4-dihydroxymandelaldehyde + H2O + NAD(+) | intracellular | 1.2.1.3, 1.2.1.5 | ALDH1A3 or LOC100548954 | -
3,4-Dihydroxymandelaldehyde:NADP+ oxidoreductase | H(+) + H(+) + 3,4-dihydroxymandelate + NADPH <=> 3,4-dihydroxymandelaldehyde + H2O + NADP(+) | intracellular | 1.2.1.5 | ALDH1A3 or LOC100548954 | -
3,4-dihydroxyphenylethyleneglycol:NAD+ oxidoreductase | 3,4-dihydroxyphenylethyleneglycol + NAD(+) <=> H(+) + NADH(2-) + 3,4-dihydroxymandelaldehyde | intracellular | 1.1.1.1 | LOC100544708 or LOC100545163 | -
Succinate-semialdehyde:NAD+ oxidoreductase | 2 H(+) + NADH(2-) + succinate(2-) <=> 4-oxobutanoate + H2O + NAD(+) | intracellular | 1.2.1.16, 1.2.1.24 | ALDH5A1 | -
3,4-Dihydroxyphenylacetaldehyde:NAD+ oxidoreductase | 2 H(+) + NADH(2-) + (3,4-dihydroxyphenyl)acetate <=> 3,4-dihydroxyphenylacetaldehyde + H2O + NAD(+) | intracellular | 1.2.1.29, 1.2.1.3, 1.2.1.5 | ALDH1A3 or LOC100548954 | -
3,4-Dihydroxyphenylacetaldehyde:NADP+ oxidoreductase | H(+) + H(+) + NADPH + (3,4-dihydroxyphenyl)acetate <=> 3,4-dihydroxyphenylacetaldehyde + H2O + NADP(+) | intracellular | 1.2.1.5 | ALDH1A3 or LOC100548954 | -
4-(2-Aminoethyl)-1,2-benzenediol:oxygen oxidoreductase(deaminating)(flavin-containing) | H2O + dopamine + dioxygen <=> 3,4-dihydroxyphenylacetaldehyde + NH4(+) + hydrogen peroxide | intracellular | 1.4.3.21, 1.4.3.4, 1.4.3.6, 1.4.9.2 | LOC100540209 or LOC100540365 or AOC2 or LOC100548064 | -
3-Methoxytyramine:oxygen oxidoreductase (deaminating) (copper-containing) | H2O + 3-methoxytyramine + dioxygen <=> NH4(+) + hydrogen peroxide + (4-hydroxy-3-methoxyphenyl)acetaldehyde | intracellular | 1.4.3.4 | LOC100540209 or LOC100540365 | -
3-Methoxy-4-hydroxyphenylacetaldehyde:NAD+ oxidoreductase | H2O + (4-hydroxy-3-methoxyphenyl)acetaldehyde + NAD(+) <=> H(+) + H(+) + NADH(2-) + homovanillate | intracellular | 1.2.1.5 | ALDH1A3 or LOC100548954 | -
S-Adenosyl-L-methionine:catechol O-methyltransferase | H(+) + S-adenosyl-L-homocysteine + homovanillate <=> S-adenosyl-L-methionine + (3,4-dihydroxyphenyl)acetate | intracellular | 2.1.1.6 | COMT | -
S-Adenosyl-L-methionine:catechol O-methyltransferase | 2 H(+) + S-adenosyl-L-homocysteine + L-Normetanephrine <=> H(+) + S-adenosyl-L-methionine + noradrenaline | intracellular | 2.1.1.6 | COMT | -
S-Adenosyl-L-methionine:catechol O-methyltransferase | 2 H(+) + S-adenosyl-L-homocysteine + Metanephrine <=> H(+) + S-adenosyl-L-methionine + R-adrenaline | intracellular | 2.1.1.6 | COMT | -
S-Adenosyl-L-methionine:catechol O-methyltransferase | 2 H(+) + S-adenosyl-L-homocysteine + vanillylmandelate <=> H(+) + S-adenosyl-L-methionine + 3,4-dihydroxymandelate | intracellular | 2.1.1.6 | COMT | -
S-Adenosyl-L-methionine:catechol O-methyltransferase | H(+) + S-adenosyl-L-homocysteine + 3-methoxy-4-hydroxyphenylglycol <=> S-adenosyl-L-methionine + 3,4-dihydroxyphenylethyleneglycol | intracellular | 2.1.1.6 | COMT | -
S-Adenosyl-L-methionine:catechol O-methyltransferase | H(+) + S-adenosyl-L-homocysteine + 3-methoxytyramine <=> S-adenosyl-L-methionine + dopamine | intracellular | 2.1.1.6 | COMT | -
R03943 | H(+) + S-adenosyl-L-homocysteine + Hordenine <=> S-adenosyl-L-methionine + N-methyltyraminium | intracellular | 2.1.1.- | HEMK1 or SH3BP5 | -
3,4-dihydroxyphenetylamine,ascorbate:oxygen oxidoreductase (beta-hydroxylating) | H(+) + H2O + L-dehydroascorbate + noradrenaline <=> ascorbate + dopamine + dioxygen | intracellular | 1.14.17.1 | DBH | -
3,4-Dihydroxy-L-phenylalanine carboxy-lyase | H(+) + L-dopa zwitterion <=> CO(2) + dopamine | intracellular | 4.1.1.25, 4.1.1.28 | DDC | -
L-tyrosine carboxy-lyase (tyramine-forming) | H(+) + L-tyrosine zwitterion <=> CO(2) + tyramine | intracellular | 4.1.1.25, 4.1.1.28 | DDC | -
Tyramine:oxygen oxidoreductase(deaminating)(flavin-containing) | H2O + dioxygen + tyramine <=> NH4(+) + hydrogen peroxide + (4-hydroxyphenyl)acetaldehyde | intracellular | 1.4.3.21, 1.4.3.22, 1.4.3.4, 1.4.3.6, 1.4.9.2 | LOC100540209 or LOC100540365 or AOC2 or LOC100548064 | -
4-Hydroxyphenylacetaldehyde:NAD+ oxidoreductase | H2O + (4-hydroxyphenyl)acetaldehyde + NAD(+) <=> 2 H(+) + NADH(2-) + 4-hydroxyphenylacetate | intracellular | 1.2.1.29, 1.2.1.5, 1.2.1.53 | ALDH1A3 or LOC100548954 | -
4-Hydroxyphenylacetaldehyde:NADP+ oxidoreductase | H2O + (4-hydroxyphenyl)acetaldehyde + NADP(+) <=> H(+) + H(+) + 4-hydroxyphenylacetate + NADPH | intracellular | 1.2.1.5 | ALDH1A3 or LOC100548954 | -
Gentisate aldehyde:NAD+ oxidoreductase | H2O + 2,5-dihydroxybenzaldehyde + NAD(+) <=> H(+) + H(+) + NADH(2-) + 2,5-dihydroxybenzoate | intracellular | 1.2.1.29, 1.2.3.1 | AOX1 or LOC100549268 | -
R02657 | H2O + dioxygen + 2,5-dihydroxybenzaldehyde <=> H(+) + hydrogen peroxide + 2,5-dihydroxybenzoate | intracellular | 1.2.3.1 | AOX1 or LOC100549268 | -
L-Tyrosine:oxygen oxidoreductase (deaminating) | H(+) + H2O + dioxygen + L-tyrosine zwitterion <=> H(+) + NH4(+) + 3-(4-hydroxyphenyl)pyruvate + hydrogen peroxide | intracellular | 1.4.3.2 | IL4I1 or GOT1 or GOT2 or TAT | -
L-tyrosine:2-oxoglutarate aminotransferase | 2-oxoglutarate + L-tyrosine zwitterion <=> 3-(4-hydroxyphenyl)pyruvate + L-glutamate | intracellular | 2.6.1.1, 2.6.1.5, 2.6.1.57, 2.6.1.9 | TAT or GOT1 or GOT2 or IL4I1 | -
3-(4-Hydroxyphenyl)pyruvate keto-enol-isomerase | 3-(4-hydroxyphenyl)pyruvate <=> 3-(4-hydroxyphenyl)pyruvate | intracellular | 5.3.2.1 | MIF | -
L-tyrosine:pyruvate aminotransferase | pyruvate + L-tyrosine zwitterion <=> 3-(4-hydroxyphenyl)pyruvate + L-alanine zwitterion | intracellular | 2.6.1.58 | IL4I1 or GOT1 or GOT2 or TAT | -
Homogentisate:oxygen 1,2-oxidoreductase (decyclizing) | H(+) + 4-maleylacetoacetate <=> homogentisate + dioxygen | intracellular | 1.13.11.5 | HGD | -
5,6-dihydroxyindole:oxygen oxidoreductase | 2 H2O + 2 indole-5,6-quinone <=> 2 5,6-dihydroxyindole + dioxygen | intracellular | 1.14.18.1 | TYR | -
L-Tyrosine,L-dopa:oxygen oxidoreductase | L-dopa zwitterion + dioxygen + L-tyrosine zwitterion <=> L-dopaquinone zwitterion + H2O + L-dopa zwitterion | intracellular | 1.10.3.1, 1.14.18.1 | TYR | -
L-Tyrosine,tetrahydrobiopterin:oxygen oxidoreductase (3-hydroxylating) | 5,6,7,8-tetrahydrobiopterin + dioxygen + L-tyrosine zwitterion <=> H2O + D-erythro-7,8-dihydrobiopterin + L-dopa zwitterion | intracellular | 1.14.16.2 | 100546438 or TH or TYR | -
1,2-Benzenediol:oxygen oxidoreductase | dioxygen + 2 L-tyrosine zwitterion <=> 2 L-dopa zwitterion | intracellular | 1.10.3.1, 1.14.18.1 | TYR or 100546438 or TH | -
3-Methoxy-4-hydroxyphenylacetaldehyde:NADP+ oxidoreductase | H2O + (4-hydroxy-3-methoxyphenyl)acetaldehyde + NADP(+) <=> H(+) + H(+) + homovanillate + NADPH | intracellular | 1.2.1.5 | ALDH1A3 or LOC100548954 | -
Succinate-semialdehyde:NADP+ oxidoreductase | 2 H(+) + succinate(2-) + NADPH <=> 4-oxobutanoate + H2O + NADP(+) | intracellular | 1.2.1.16, 1.2.1.79 | ALDH5A1 | -
R03973 | 2 H(+) + iodide + 3,5-diiodo-L-tyrosinate(1-) <=> 3-iodo-L-tyrosine + diiodine | intracellular | 1.11.1.8 | TPO | -
R03953 | H(+) + hydrogen peroxide + 3,5-diiodo-L-tyrosinate(1-) + 3-iodo-L-tyrosine <=> 3,3',5-triiodo-L-thyronine + 2-aminoacrylic acid + 2 H2O | intracellular | 1.11.1.8 | TPO | -
R03208 | 2 H(+) + hydrogen peroxide + 2 3,5-diiodo-L-tyrosinate(1-) <=> 2-aminoacrylic acid + 2 H2O + thyroxine | intracellular | 1.11.1.8 | TPO | -
R03539 | H(+) + iodide + 3-iodo-L-tyrosine <=> L-tyrosine zwitterion + diiodine | intracellular | 1.11.1.7, 1.11.1.8 | TPO | -
3-fumarylpyruvate fumarylhydrolase | H2O + 3-fumarylpyruvate <=> H(+) + pyruvate + fumarate(2-) | intracellular | 3.7.1.-, 3.7.1.20, 3.7.1.5 | FAHD1 | -
4-fumarylacetoacetate fumarylhydrolase | H2O + 4-fumarylacetoacetate(2-) <=> H(+) + acetoacetate + fumarate(2-) | intracellular | 3.7.1.2 | FAH | -
4-Maleylacetoacetate cis-trans-isomerase | 4-maleylacetoacetate <=> 4-fumarylacetoacetate(2-) | intracellular | 5.2.1.2 | GSTZ1 | -

Genes: TAT, GOT1, GOT2, IL4I1, ALDH5A1, DCT, LOC100540209, LOC100540365, ALDH1A3, LOC100548954, COMT, LOC100544708, LOC100545163, DBH, AOC2, LOC100548064, DDC, TPO, FAHD1, GSTZ1, HGD, MIF, TYR, 100546438, TH, AOX1, LOC100549268, HEMK1, SH3BP5, FAH